# Hyperostosis Cranialis Interna

Organism: Mus musculus
Source: Rat Genome Database disease ontology annotations
Evidence codes: ISO sequence orthology

Genes annotated directly (1):
- Slc39a14 (solute carrier family 39 (zinc transporter), member 14): ISO from OMIM; ISO from ClinVar PMID:25741868

Identifier: DOID:9005053
Parent terms: is a hyperostosis; is a osteosclerosis
